Organism: Candidatus Marinarcus aquaticus. Proteins placed by automatic annotation (unreviewed entries).

Other members. Genes: folK (CRV04_00190, A0A4Q0XSY3)

Pathway: tetrahydrofolate biosynthesis (cofactor biosynthesis) in Candidatus Marinarcus aquaticus.
